Protein lipoylation via endogenous pathway in Alcanivorax sediminis

Class: Protein modification. Proteins placed by automatic annotation (unreviewed entries).

Sub-pathway: protein N(6)-(lipoyl)lysine from octanoyl-[acyl-carrier-protein]
Step 1 of 2: lipoyl(octanoyl) transferase (EC 2.3.1.181). Genes: lipB (GFN93_07645, A0A6N7LXZ2)
  octanoyl-[ACP] + L-lysyl-[protein] = N(6)-octanoyl-L-lysyl-[protein] + holo-[ACP] + H(+) [RHEA:17665]
Step 2 of 2: lipoyl synthase (EC 2.8.1.8). Genes: lipA (GFN93_07640, A0A6N7LYG9)
  [[Fe-S] cluster scaffold protein carrying a second [4Fe-4S](2+) cluster] + N(6)-octanoyl-L-lysyl-[protein] + 2 oxidized [2Fe-2S]-[ferredoxin] + 2 S-adenosyl-L-methionine + 4 H(+) = [[Fe-S] cluster scaffold protein] + N(6)-[(R)-dihydrolipoyl]-L-lysyl-[protein] + 4 Fe(3+) + 2 hydrogen sulfide + 2 5'-deoxyadenosine + 2 L-methionine + 2 reduced [2Fe-2S]-[ferredoxin] [RHEA:16585]
